A KEGG organism pathway
Organism: Kineobactrum salinum (Prokaryotes > Bacteria > other Gammaproteobacteria > Kineobactrum)
Derived from the reference map by orthology, which does not show that the pathway is active here.

## Reactions
* L-Glutamate <=> Ammonia + 2-Oxoglutarate. L-Glutamate + NADP+ + H2O <=> 2-Oxoglutarate + Ammonia + NADPH + H+ (R00248, EC 1.4.1.13, 1.4.1.4). Catalysed by glutamate dehydrogenase (NADP+): gdhA (G3T16_13420); glutamate synthase (NADPH) large chain: gltB (G3T16_10885); glutamate synthase (NADPH) small chain: G3T16_10890.
* L-Glutamine + 2-Oxoglutarate => L-Glutamate. 2 L-Glutamate + NADP+ <=> L-Glutamine + 2-Oxoglutarate + NADPH + H+ (R00114, EC 1.4.1.13). Catalysed by glutamate synthase (NADPH) large chain: gltB; glutamate synthase (NADPH) small chain: G3T16_10890.
* L-Glutamate => L-Glutamine. ATP + L-Glutamate + Ammonia <=> ADP + Orthophosphate + L-Glutamine (R00253, EC 6.3.1.2). Catalysed by glutamine synthetase: G3T16_06965, G3T16_08290, glnA (G3T16_10635), G3T16_11275, G3T16_13930.
* L-Glutamine => Ammonia + L-Glutamate. L-Glutamine + H2O <=> L-Glutamate + Ammonia (R00256, EC 6.3.5.5). Catalysed by carbamoyl-phosphate synthase large subunit: carB (G3T16_06015).
* L-Glutamine => Carbamoyl phosphate. 2 ATP + L-Glutamine + HCO3- + H2O <=> 2 ADP + Orthophosphate + L-Glutamate + Carbamoyl phosphate (R00575, EC 6.3.5.5). Catalysed by carbamoyl-phosphate synthase large subunit: carB.
* 2-Oxoglutaramate => 2-Oxoglutarate. 2-Oxoglutaramate + H2O <=> 2-Oxoglutarate + Ammonia (R00269, EC 3.5.1.3). Catalysed by omega-amidase: G3T16_14320.
* L-Glutamine => D-Glucosamine 6-phosphate. L-Glutamine + D-Fructose 6-phosphate <=> L-Glutamate + D-Glucosamine 6-phosphate (R00768, EC 2.6.1.16). Catalysed by glutamine---fructose-6-phosphate transaminase (isomerizing): glmS (G3T16_09395).
* L-Glutamine => 5-Phosphoribosylamine. 5-Phosphoribosylamine + Diphosphate + L-Glutamate <=> L-Glutamine + 5-Phospho-alpha-D-ribose 1-diphosphate + H2O (R01072, EC 2.4.2.14). Catalysed by amidophosphoribosyltransferase: purF (G3T16_19645).
* (S)-1-Pyrroline-5-carboxylate <=> L-Glutamate. (S)-1-Pyrroline-5-carboxylate + NAD+ + 2 H2O <=> L-Glutamate + NADH + H+ (R00707, EC 1.2.1.88). Catalysed by RHH-type transcriptional regulator, proline utilization regulon repressor / proline dehydrogenase / delta 1-pyrroline-5-carboxylate dehydrogenase: putA (G3T16_19495).
* (S)-1-Pyrroline-5-carboxylate <=> L-Glutamate. (S)-1-Pyrroline-5-carboxylate + NADP+ + 2 H2O <=> L-Glutamate + NADPH + H+ (R00708, EC 1.2.1.88). Catalysed by RHH-type transcriptional regulator, proline utilization regulon repressor / proline dehydrogenase / delta 1-pyrroline-5-carboxylate dehydrogenase: putA.
* Pyruvate => L-Alanine. L-Alanine + NAD+ + H2O <=> Pyruvate + Ammonia + NADH + H+ (R00396, EC 1.4.1.1). Catalysed by alanine dehydrogenase: ald (G3T16_15760).
* 2-Oxosuccinamate => Oxaloacetate. 2-Oxosuccinamate + H2O <=> Oxaloacetate + Ammonia (R00348, EC 3.5.1.3). Catalysed by omega-amidase: G3T16_14320.
* L-Aspartate <=> Oxaloacetate. L-Aspartate + 2-Oxoglutarate <=> Oxaloacetate + L-Glutamate (R00355, EC 2.6.1.1). Catalysed by aspartate aminotransferase: G3T16_04720.
* L-Aspartate => Oxaloacetate. L-Aspartate + H2O + Oxygen <=> Oxaloacetate + Ammonia + Hydrogen peroxide (R00357, EC 1.4.3.16). Catalysed by L-aspartate oxidase: nadB (G3T16_02830).
* L-Asparagine => L-Aspartate. L-Asparagine + H2O <=> L-Aspartate + Ammonia (R00485, EC 3.5.1.1). Catalysed by L-asparaginase: G3T16_19505.
* L-Aspartate <=> L-Asparagine. ATP + L-Aspartate + L-Glutamine + H2O <=> AMP + Diphosphate + L-Asparagine + L-Glutamate (R00578, EC 6.3.5.4). Catalysed by asparagine synthase (glutamine-hydrolysing): G3T16_04140, G3T16_04260.
* N6-(1,2-Dicarboxyethyl)-AMP => Fumarate. N6-(1,2-Dicarboxyethyl)-AMP <=> Fumarate + AMP (R01083, EC 4.3.2.2). Catalysed by adenylosuccinate lyase: purB (G3T16_00170).
* L-Aspartate => N-Carbamoyl-L-aspartate. Carbamoyl phosphate + L-Aspartate <=> Orthophosphate + N-Carbamoyl-L-aspartate (R01397, EC 2.1.3.2). Catalysed by aspartate carbamoyltransferase catalytic subunit: G3T16_09260.
* L-Aspartate => N-(L-Arginino)succinate. ATP + L-Citrulline + L-Aspartate <=> AMP + Diphosphate + N-(L-Arginino)succinate (R01954, EC 6.3.4.5). Catalysed by argininosuccinate synthase: G3T16_04995.
* N-(L-Arginino)succinate => Fumarate. N-(L-Arginino)succinate <=> Fumarate + L-Arginine (R01086, EC 4.3.2.1). Catalysed by argininosuccinate lyase: argH (G3T16_07420).

Name of this pathway: Alanine, aspartate and glutamate metabolism - Kineobactrum salinum
KEGG pathway kim00250
Class: Metabolism > Amino acid metabolism
